A KEGG organism pathway
Organism: Erysipelothrix amsterdamensis (Prokaryotes > Bacteria > other Bacillota > Erysipelothrix)
Derived from the reference map by orthology, which does not show that the pathway is active here.
Only part of this genome's gene assignments is listed here.

[Reactions]
  L-Asparagine => L-Asparaginyl-tRNA(Asn). ATP + L-Asparagine + tRNA(Asn) <=> AMP + Diphosphate + L-Asparaginyl-tRNA(Asn) (R03648, EC 6.1.1.22). Catalysed by asparaginyl-tRNA synthetase: asnS (ERYAMS_01144).
  L-Asparaginyl-tRNA(Asn) => L-Aspartyl-tRNA(Asn). L-Asparaginyl-tRNA(Asn) + L-Glutamate + Orthophosphate + ADP <=> L-Aspartyl-tRNA(Asn) + L-Glutamine + ATP + H2O (R04212, EC 6.3.5.6). Catalysed by aspartyl-tRNA(Asn)/glutamyl-tRNA(Gln) amidotransferase subunit B: gatB_2 (ERYAMS_00369).
  L-Glutamate => L-Glutamyl-tRNA(Gln). ATP + L-Glutamate + tRNA(Gln) <=> AMP + Diphosphate + L-Glutamyl-tRNA(Gln) (R03651, EC 6.1.1.24). Catalysed by nondiscriminating glutamyl-tRNA synthetase: gltX (ERYAMS_01781).
  Glutaminyl-tRNA => L-Glutamyl-tRNA(Gln). Glutaminyl-tRNA + L-Glutamate + Orthophosphate + ADP <=> L-Glutamyl-tRNA(Gln) + L-Glutamine + ATP + H2O (R03905, EC 6.3.5.7). Catalysed by aspartyl-tRNA(Asn)/glutamyl-tRNA(Gln) amidotransferase subunit B: gatB_2.
  L-Glutamate => L-Glutamyl-tRNA(Glu). tRNA(Glu) + L-Glutamate + ATP <=> L-Glutamyl-tRNA(Glu) + Diphosphate + AMP (R05578, EC 6.1.1.24). Catalysed by nondiscriminating glutamyl-tRNA synthetase: gltX.

[Other genes on the map]
  ERYAMS_01649: source:Aragorn:1.2 [K14226]

This pathway is Aminoacyl-tRNA biosynthesis - Erysipelothrix amsterdamensis.
KEGG pathway eams00970
Class: Genetic Information Processing > Translation
